One subsystem of EMBL GEMs Nitrospirillum amazonense CBAmc CBAmC, a genome-scale metabolic model of Nitrospirillum amazonense CBAmc CBAmC: 13 reactions and 18 genes.
The model file names no subsystems; reactions are grouped by the subsystem or pathway that their identifiers have in BiGG, VMH, KEGG or MetaCyc, so a group may be only a fragment of its pathway.

reaction | equation | compartment | EC | gene rule | PMID
Aspartate kinase | L-Aspartate + ATP ⇌ 4-Phospho-L-aspartate + ADP | cytosol | 2.7.2.4 | WP_088870639.1 | -
Aspartate-semialdehyde dehydrogenase | L-Aspartate 4-semialdehyde + NADP+ + Phosphate ⇌ 4-Phospho-L-aspartate + H+ + NADPH | cytosol | 1.2.1.11 | WP_088872595.1 | -
L-allo-threonine dehydrogenase | L-Allo-threonine + NADP+ ⇌ L-2-Amino-3-oxobutanoate + H+ + NADPH | cytosol | 1.1.1.381 | WP_088871235.1 or WP_088871544.1 | -
Homoserine dehydrogenase (NADPH) | L-Homoserine + NADP+ ⇌ L-Aspartate 4-semialdehyde + H+ + NADPH | cytosol | 1.1.1.3 | WP_088873999.1 | -
Dihydrodipicolinate synthase | L-Aspartate 4-semialdehyde + Pyruvate → 2,3-Dihydrodipicolinate + H+ + 2 H2O | cytosol | - | WP_004272620.1 or WP_088872151.1 | -
Dihydrodipicolinate reductase (NADPH) | 2,3-Dihydrodipicolinate + H+ + NADPH → NADP+ + 2,3,4,5-Tetrahydrodipicolinate | cytosol | 1.3.1.26 | WP_088870474.1 | -
Tetrahydrodipicolinate succinylase | H2O + Succinyl-CoA + 2,3,4,5-Tetrahydrodipicolinate → CoA + N-Succinyl-2-L-amino-6-oxoheptanedioate | cytosol | 2.3.1.117 | WP_040847835.1 | -
Succinyldiaminopimelate transaminase | 2-Oxoglutarate + N-Succinyl-LL-2,6-diaminoheptanedioate ⇌ L-Glutamate + N-Succinyl-2-L-amino-6-oxoheptanedioate | cytosol | 2.6.1.17 | WP_088870459.1 or WP_088871938.1 | -
Homoserine kinase | ATP + L-Homoserine → ADP + H+ + O-Phospho-L-homoserine | cytosol | 2.7.1.39 | WP_088871947.1 | -
Threonine synthase | H2O + O-Phospho-L-homoserine → Phosphate + L-Threonine | cytosol | 4.2.3.1 | WP_088871954.1 | -
Succinyl-diaminopimelate desuccinylase | H2O + N-Succinyl-LL-2,6-diaminoheptanedioate → LL-2,6-Diaminoheptanedioate + Succinate | cytosol | 3.5.1.18 | WP_088870685.1 or WP_088874203.1 or WP_088875100.1 | -
Diaminopimelate epimerase | LL-2,6-Diaminoheptanedioate ⇌ Meso-2,6-Diaminoheptanedioate | cytosol | 5.1.1.7 | WP_088872008.1 | -
Diaminopimelate decarboxylase | Meso-2,6-Diaminoheptanedioate + H+ → CO2 + L-Lysine | cytosol | 4.1.1.20 | WP_088870761.1 | -

Genes: WP_088872595.1, WP_088870639.1, WP_088871235.1, WP_088871544.1, WP_088870761.1, WP_088872008.1, WP_088870474.1, WP_004272620.1, WP_088872151.1, WP_088873999.1, WP_088871947.1, WP_088870685.1, WP_088874203.1, WP_088875100.1, WP_088870459.1, WP_088871938.1, WP_040847835.1, WP_088871954.1

Subsystem: Threonine and Lysine Metabolism